Organism: Aspergillus niger CBS 513.88. Proteins placed by automatic annotation (unreviewed entries).

Other members. Genes: An02g05450 (A2QD12), An11g00460 (A5ABI1)

Pathway: protein neddylation (protein modification) in Aspergillus niger CBS 513.88.
